L-threonine biosynthesis in Brucella daejeonensis

Class: Amino-acid biosynthesis. Proteins placed by automatic annotation (unreviewed entries).

Sub-pathway: L-threonine from L-aspartate
Step 1 of 5: aspartate kinase (EC 2.7.2.4). Genes: FHS76_004328 (A0A7W9B1D2)
  L-aspartate + ATP = 4-phospho-L-aspartate + ADP [RHEA:23776]
Step 2 of 5: aspartate-semialdehyde dehydrogenase (EC 1.2.1.11). Genes: asd (FHS76_000850, A0A7W9AV41)
  L-aspartate 4-semialdehyde + phosphate + NADP(+) = 4-phospho-L-aspartate + NADPH + H(+) [RHEA:24284]
Step 4 of 5: homoserine kinase (EC 2.7.1.39). Genes: thrB (FHS76_003312, A0A7W9EMG4)
  L-homoserine + ATP = O-phospho-L-homoserine + ADP + H(+) [RHEA:13985]
Step 5 of 5: threonine synthase (EC 4.2.3.1). Genes: FHS76_003320 (A0A7W9AZN9)
  O-phospho-L-homoserine + H2O = L-threonine + phosphate [RHEA:10840]

Not placed at a step:
Other members. Genes: FHS76_001566 (A0A7W9AWV1)
